Pathway: Pyruvate metabolism - Streptomyces gilvosporeus
KEGG pathway sgv00620
Organism: Streptomyces gilvosporeus (Prokaryotes > Bacteria > Actinomycetota > Streptomyces)
Derived from the reference map by orthology, which does not show that the pathway is active here.
Class: Metabolism > Carbohydrate metabolism

[Pyruvate oxidation, pyruvate => acetyl-CoA (module M00307, complete in this genome)]
1) Pyruvate + Thiamin diphosphate => 2-(alpha-Hydroxyethyl)thiamine diphosphate. Pyruvate + Thiamin diphosphate <=> 2-(alpha-Hydroxyethyl)thiamine diphosphate + CO2 (R00014, EC 1.2.4.1). Catalysed by pyruvate dehydrogenase E1 component subunit alpha: B1H19_03735; pyruvate dehydrogenase E1 component subunit beta: B1H19_03730; pyruvate dehydrogenase E1 component: B1H19_14020, B1H19_12820.
2) 2-(alpha-Hydroxyethyl)thiamine diphosphate + Enzyme N6-(lipoyl)lysine <=> [Dihydrolipoyllysine-residue acetyltransferase] S-acetyldihydrolipoyllysine + Thiamin diphosphate (R03270, EC 1.2.4.1). Catalysed by pyruvate dehydrogenase E1 component subunit alpha: B1H19_03735; pyruvate dehydrogenase E1 component subunit beta: B1H19_03730; pyruvate dehydrogenase E1 component: B1H19_14020, B1H19_12820.
3) [Dihydrolipoyllysine-residue acetyltransferase] S-acetyldihydrolipoyllysine <=> Acetyl-CoA + Enzyme N6-(dihydrolipoyl)lysine. Acetyl-CoA + Enzyme N6-(dihydrolipoyl)lysine <=> CoA + [Dihydrolipoyllysine-residue acetyltransferase] S-acetyldihydrolipoyllysine (R02569, EC 2.3.1.12). Catalysed by pyruvate dehydrogenase E2 component (dihydrolipoyllysine-residue acetyltransferase): B1H19_03725, B1H19_12810.
- Alternative to steps 1-3: Pyruvate => Acetyl-CoA. Pyruvate + CoA + NAD+ <=> Acetyl-CoA + CO2 + NADH + H+ (R00209, EC 1.2.1.104). Catalysed by pyruvate dehydrogenase E1 component subunit alpha: B1H19_03735; pyruvate dehydrogenase E1 component subunit beta: B1H19_03730; pyruvate dehydrogenase E1 component: B1H19_14020, B1H19_12820; dihydrolipoyl dehydrogenase: B1H19_12805; pyruvate dehydrogenase E2 component (dihydrolipoyllysine-residue acetyltransferase): B1H19_03725, B1H19_12810. Alternatively: 2 Reduced ferredoxin + Acetyl-CoA + CO2 + 2 H+ <=> 2 Oxidized ferredoxin + Pyruvate + CoA (R01196, EC 1.2.7.11). Catalysed by 2-oxoglutarate/2-oxoacid ferredoxin oxidoreductase subunit alpha: B1H19_18870; 2-oxoglutarate/2-oxoacid ferredoxin oxidoreductase subunit beta: B1H19_18875.
4) Enzyme N6-(dihydrolipoyl)lysine <=> Enzyme N6-(lipoyl)lysine. Enzyme N6-(dihydrolipoyl)lysine + NAD+ <=> Enzyme N6-(lipoyl)lysine + NADH + H+ (R07618, EC 1.8.1.4). Catalysed by dihydrolipoyl dehydrogenase: B1H19_12805.

[Phosphate acetyltransferase-acetate kinase pathway, acetyl-CoA => acetate (module M00579, complete in this genome)]
1) Acetyl-CoA <=> Acetyl phosphate. Acetyl-CoA + Orthophosphate <=> CoA + Acetyl phosphate (R00230, EC 2.3.1.8). Catalysed by phosphate acetyltransferase: B1H19_27765.
2) Acetyl phosphate <=> Acetate. ATP + Acetate <=> ADP + Acetyl phosphate (R00315, EC 2.7.2.1). Catalysed by acetate kinase: B1H19_27760.

[CAM (Crassulacean acid metabolism), dark (module M00168, complete in this genome)]
1) Phosphoenolpyruvate + CO2 => Oxaloacetate. Orthophosphate + Oxaloacetate <=> H2O + Phosphoenolpyruvate + CO2 (R00345, EC 4.1.1.31). Catalysed by phosphoenolpyruvate carboxylase: B1H19_17265.
2) Oxaloacetate <=> (S)-Malate. (S)-Malate + NAD+ <=> Oxaloacetate + NADH + H+ (R00342, EC 1.1.1.37). Catalysed by malate dehydrogenase: B1H19_25205.

[Further reactions]
- Pyruvate <=> Phosphoenolpyruvate. ATP + Pyruvate + Orthophosphate <=> AMP + Phosphoenolpyruvate + Diphosphate (R00206, EC 2.7.9.1). Catalysed by pyruvate, orthophosphate dikinase: B1H19_14500.
- Phosphoenolpyruvate => Pyruvate. ATP + Pyruvate <=> ADP + Phosphoenolpyruvate (R00200, EC 2.7.1.40). Catalysed by pyruvate kinase: B1H19_11945, B1H19_27755.
- Acetyl phosphate => Acetate. Acetyl phosphate + H2O <=> Acetate + Orthophosphate (R00317, EC 3.6.1.7). Catalysed by acylphosphatase: B1H19_28555.
- Acetate <=> Acetyl-CoA. ATP + Acetate + CoA <=> ADP + Acetyl-CoA + Orthophosphate (R00229, EC 6.2.1.13). Catalysed by acetate---CoA ligase (ADP-forming): B1H19_18115.
- Acetate <=> Acetyl adenylate. ATP + Acetate <=> Diphosphate + Acetyl adenylate (R00316, EC 6.2.1.1). Catalysed by acetyl-CoA synthetase: B1H19_23005, B1H19_03740.
- Acetyl adenylate <=> Acetyl-CoA. Acetyl adenylate + CoA <=> AMP + Acetyl-CoA (R00236, EC 6.2.1.1). Catalysed by acetyl-CoA synthetase: B1H19_23005, B1H19_03740.
- Acetyl-CoA => Acetoacetyl-CoA. 2 Acetyl-CoA <=> CoA + Acetoacetyl-CoA (R00238, EC 2.3.1.9). Catalysed by acetyl-CoA C-acetyltransferase: B1H19_13490, B1H19_27650, B1H19_37120, B1H19_07960, B1H19_17040, B1H19_34200.
- Acetyl-CoA => (S)-Malate. (S)-Malate + CoA <=> Acetyl-CoA + H2O + Glyoxylate (R00472, EC 2.3.3.9). Catalysed by malate synthase: B1H19_31975.
- (S)-Malate <=> Pyruvate. (S)-Malate + NAD+ <=> Pyruvate + CO2 + NADH + H+ (R00214, EC 1.1.1.38). Catalysed by malate dehydrogenase (oxaloacetate-decarboxylating): B1H19_27245, B1H19_16345.
- Pyruvate => Acetate. Pyruvate + Ubiquinone + H2O <=> Acetate + Ubiquinol + CO2 (R03145, EC 1.2.5.1). Catalysed by pyruvate dehydrogenase (quinone): B1H19_31800.
- Acetyl-CoA => Malonyl-CoA. ATP + Acetyl-CoA + HCO3- <=> ADP + Orthophosphate + Malonyl-CoA (R00742, EC 6.4.1.2). Catalysed by acetyl-CoA/propionyl-CoA/long-chain acyl-CoA carboxylase, biotin carboxylase, biotin carboxyl carrier protein: B1H19_25780, B1H19_30795.
- Acetyl-CoA => alpha-Isopropylmalate. alpha-Isopropylmalate + CoA <=> Acetyl-CoA + 3-Methyl-2-oxobutanoic acid + H2O (R01213, EC 2.3.3.13). Catalysed by 2-isopropylmalate synthase: B1H19_14625, B1H19_28305, B1H19_36935.
- (R)-Lactate => Pyruvate. (R)-Lactate + Acceptor <=> Pyruvate + Reduced acceptor (R00297, EC 1.1.99.6). Catalysed by D-lactate dehydrogenase: B1H19_35200.
- (R)-Lactate <=> Pyruvate. (R)-Lactate + NAD+ <=> Pyruvate + NADH + H+ (R00704, EC 1.1.1.28). Catalysed by D-lactate dehydrogenase: B1H19_12515.
- Phosphoenolpyruvate => Pyruvate. Nucleoside triphosphate + Pyruvate <=> NDP + Phosphoenolpyruvate (R02320, EC 2.7.1.40). Catalysed by pyruvate kinase: B1H19_11945, B1H19_27755.
- Oxaloacetate <=> Phosphoenolpyruvate. GTP + Oxaloacetate <=> GDP + Phosphoenolpyruvate + CO2 (R00431, EC 4.1.1.32). Catalysed by phosphoenolpyruvate carboxykinase (GTP): B1H19_26010.
- Oxaloacetate <=> Phosphoenolpyruvate. ITP + Oxaloacetate <=> IDP + Phosphoenolpyruvate + CO2 (R00726, EC 4.1.1.32). Catalysed by phosphoenolpyruvate carboxykinase (GTP): B1H19_26010.
- (S)-Malate <=> Fumarate. (S)-Malate <=> Fumarate + H2O (R01082, EC 4.2.1.2). Catalysed by fumarate hydratase, class I: B1H19_26235; fumarate hydratase, class II: aspA (B1H19_26225).
- (S)-Lactate => Pyruvate. (S)-Lactate + 2 Ferricytochrome c <=> Pyruvate + 2 Ferrocytochrome c + 2 H+ (R00196, EC 1.1.2.3). Catalysed by L-lactate dehydrogenase (cytochrome): B1H19_09140.
- Ethanol <=> Acetaldehyde. Ethanol + NADP+ <=> Acetaldehyde + NADPH + H+ (R00746, EC 1.1.1.2). Catalysed by alcohol dehydrogenase (NADP+): B1H19_22370.
- Acetaldehyde <=> Acetate. Acetaldehyde + NAD+ + H2O <=> Acetate + NADH + H+ (R00710, EC 1.2.1.3). Catalysed by aldehyde dehydrogenase (NAD+): B1H19_10560, B1H19_23315, B1H19_25715, B1H19_33140, B1H19_13455.
- Acetaldehyde <=> Acetate. Acetaldehyde + NADP+ + H2O <=> Acetate + NADPH + H+ (R00711, EC 1.2.1.-). Catalysed by aldehyde dehydrogenase: B1H19_36130.
- Ethanol <=> Acetaldehyde. Ethanol + NAD+ <=> Acetaldehyde + NADH + H+ (R00754, EC 1.1.1.1). Catalysed by S-(hydroxymethyl)glutathione dehydrogenase / alcohol dehydrogenase: B1H19_10555, B1H19_13360; alcohol dehydrogenase, propanol-preferring: B1H19_06905.
- (R)-S-Lactoylglutathione => (R)-Lactate. (R)-S-Lactoylglutathione + H2O <=> Glutathione + (R)-Lactate (R01736, EC 3.1.2.6). Catalysed by hydroxyacylglutathione hydrolase: B1H19_09510, B1H19_17650, B1H19_00585.
- (R)-S-Lactoylglutathione <=> Methylglyoxal. (R)-S-Lactoylglutathione <=> Glutathione + Methylglyoxal (R02530, EC 4.4.1.5). Catalysed by lactoylglutathione lyase: B1H19_24505.

[Modules complete in this genome]
- Phosphate acetyltransferase-acetate kinase pathway, acetyl-CoA => acetate (M00579)
- CAM (Crassulacean acid metabolism), dark (M00168)
- Pyruvate oxidation, pyruvate => acetyl-CoA (M00307)
